Gut microbiome atlas model msp_0303: Thiamine metabolism
Organism: unclassified Clostridiales 5 (metagenomic species pangenome msp_0303)
10 reactions.
The model file names no subsystems; reactions are grouped by the subsystem or pathway that their identifiers have in BiGG, VMH, KEGG or MetaCyc, so a group may be only a fragment of its pathway.

- ATP + Toxopyrimidine => ADP + 4-Amino-5-phosphomethyl-2-methylpyrimidine in the cytosol. ATP:4-amino-5-hydroxymethyl-2-methylpyrimidine 5-phosphotransferase (EC 2.7.1.49), no gene assigned.
- ATP + 4-Amino-5-phosphomethyl-2-methylpyrimidine <=> ADP + 4-Amino-2-methyl-5-diphosphomethylpyrimidine in the cytosol. ATP:4-amino-2-methyl-5-phosphomethylpyrimidine phosphotransferase (EC 2.7.4.7), no gene assigned.
- H+ + 4-Methyl-5--2-phosphoethyl-thiazole + 4-Amino-2-methyl-5-diphosphomethylpyrimidine <=> PPi + Thiamine phosphate in the cytosol. 2-Methyl-4-amino-5-hydroxymethylpyrimidine-diphosphate:4-methyl-5- (EC 2.5.1.3), no gene assigned.
- H2O + Thiamine phosphate => Phosphate + H+ + Thiamin in the cytosol. thiamin phosphatase, extracellular (EC 3.1.3.-, 3.1.3.2), no gene assigned.
- ATP + Thiamin => AMP + TPP in the cytosol. ATP:thiamin pyrophosphotransferase (EC 2.7.6.2), no gene assigned.
- H2O + TPP => Phosphate + H+ + Thiamine phosphate in the cytosol. Thiamin diphosphate phosphohydrolase (EC 3.6.1.15), no gene assigned.
- ATP + TPP <=> ADP + Thiamin triphosphate in the cytosol. ATP:thiamin pyrophosphotransferase (EC 2.7.4.15, 2.7.6.2), no gene assigned.
- ATP + 4-Methyl-5--2-hydroxyethyl-thiazole => ADP + 4-Methyl-5--2-phosphoethyl-thiazole in the cytosol. ATP:4-methyl-5-(2-hydroxyethyl)-thiazole 2-phosphotransferase (EC 2.7.1.50), no gene assigned.
- Pyruvate + H+ + Glyceraldehyde3-phosphate => CO2 + 1-deoxy-D-xylulose5-phosphate in the cytosol. 1-Deoxy-D-xylulose-5-phosphate pyruvate-lyase (carboxylating) (EC 2.2.1.7), no gene assigned.
- L-Cysteine + C15811 <=> L-Alanine + C15812 in the cytosol. L-cysteine:[ThiI] sulfurtransferase (EC 2.8.1.7), no gene assigned.